# Cell wall organisation > pectin > rhamnogalacturonan II > biosynthesis

Organism: Tarenaya hassleriana
Source: MapMan bin assignment (PLAZA 5.0)

Cell wall organisation > pectin > rhamnogalacturonan II > biosynthesis > 1,3-alpha-D-xylosyltransferase (1):
- THA.LOC104801389

Cell wall organisation > pectin > rhamnogalacturonan II > biosynthesis > 2-keto-3-deoxymanno-octulosonic acid (KDO) biosynthesis (4):
- THA.LOC104813606
- THA.LOC104825258
- THA.LOC104812380
- THA.LOC104818073

Identifier: 21.3.3.1
Parent bin: Cell wall organisation > pectin > rhamnogalacturonan II
Child terms with annotated genes: Cell wall organisation > pectin > rhamnogalacturonan II > biosynthesis > 1,3-alpha-D-xylosyltransferase (1); Cell wall organisation > pectin > rhamnogalacturonan II > biosynthesis > 2-keto-3-deoxymanno-octulosonic acid (KDO) biosynthesis (4)
